A KEGG organism pathway
Organism: Halobaculum roseum (Prokaryotes > Archaea > Methanobacteriota > Halobaculum)
The steps and any description are KEGG's general ones. This genome's genes are matched to them by orthology.

Reactions
* Xylitol <=> D-Xylulose. Xylitol + NAD+ <=> D-Xylulose + NADH + H+ (R01896, EC 1.1.1.14). Catalysed by L-iditol 2-dehydrogenase: K6T36_03775.
* L-Xylulose <=> L-Xylulose 1-phosphate. ATP + L-Xylulose <=> ADP + L-Xylulose 1-phosphate (R01902, EC 2.7.1.5). Catalysed by rhamnulokinase: K6T36_03765.
* D-Xylose => D-Xylonolactone. D-Xylose + NAD+ <=> D-Xylonolactone + NADH + H+ (R01429, EC 1.1.1.121, 1.1.1.175). Catalysed by D-xylose 1-dehydrogenase (NADP+, D-xylono-1,5-lactone-forming): K6T36_17075.
* D-Xylose => D-Xylonolactone. D-Xylose + NADP+ <=> D-Xylonolactone + NADPH + H+ (R01430, EC 1.1.1.179). Catalysed by D-xylose 1-dehydrogenase (NADP+, D-xylono-1,5-lactone-forming): K6T36_17075.
* D-Xylose => D-Xylono-1,4-lactone. D-Xylose + NADP+ <=> D-Xylono-1,4-lactone + NADPH + H+ (R12643, EC 1.1.1.424). Catalysed by D-xylose 1-dehydrogenase (NADP+, D-xylono-1,4-lactone-forming): K6T36_05565, K6T36_16885.
* 4-Deoxy-L-threo-hex-4-enopyranuronate <=> 5-Dehydro-4-deoxy-D-glucuronate (R13196, EC 4.2.99.25). Catalysed by unsaturated pyranuronate lyase: K6T36_14975.

The pathway described above: Pentose and glucuronate interconversions - Halobaculum roseum
KEGG pathway hre00040
Class: Metabolism > Carbohydrate metabolism
